Nonribosomal peptide structures - Paracoccus aminophilus
KEGG pathway pami01054
Organism: Paracoccus aminophilus (Prokaryotes > Bacteria > Alphaproteobacteria > Paracoccus)
Projected from a reference pathway through KEGG orthologs, so not all of it need apply to this organism.
Class: Metabolism > Metabolism of terpenoids and polyketides

## Genes
JCM7686_0084: aspartate racemase [K01779; EC 5.1.1.13]
JCM7686_pAMI4p081: aspartate racemase [K01779; EC 5.1.1.13]
